A KEGG organism pathway
Organism: Lathyrus oleraceus (garden pea) (Eukaryotes > Plants > Eudicots > Pea family)
Projected from a reference pathway through KEGG orthologs, so not all of it need apply to this organism.

Reaction sequence 1
(1) Dolichyl phosphate => N-Acetyl-D-glucosaminyldiphosphodolichol. UDP-N-acetyl-alpha-D-glucosamine + Dolichyl phosphate <=> UMP + N-Acetyl-D-glucosaminyldiphosphodolichol (R05969, EC 2.7.8.15). Catalysed by UDP-N-acetylglucosamine--dolichyl-phosphate N-acetylglucosaminephosphotransferase: 127091617.
(2) N-Acetyl-D-glucosaminyldiphosphodolichol => N,N'-Chitobiosyldiphosphodolichol. UDP-N-acetyl-D-glucosamine + N-Acetyl-D-glucosaminyldiphosphodolichol <=> UDP + N,N'-Chitobiosyldiphosphodolichol (R05970, EC 2.4.1.141). Catalysed by beta-1,4-N-acetylglucosaminyltransferase: 127105098, 127084522; beta-1,4-N-acetylglucosaminyltransferase: 127119765.
(3) N,N'-Chitobiosyldiphosphodolichol => (GlcNAc)2 (Man)1 (PP-Dol)1. GDP-D-mannose + N,N'-Chitobiosyldiphosphodolichol <=> GDP + G00003 (R05972, EC 2.4.1.142). Catalysed by beta-1,4-mannosyltransferase: 127126831.
(4) (GlcNAc)2 (Man)1 (PP-Dol)1 => (GlcNAc)2 (Man)2 (PP-Dol)1. GDP-D-mannose + G00003 <=> GDP + G00004 (R05973, EC 2.4.1.132). Catalysed by alpha-1,3/alpha-1,6-mannosyltransferase: 127097121.
(5) (GlcNAc)2 (Man)2 (PP-Dol)1 => (GlcNAc)2 (Man)3 (PP-Dol)1. GDP-D-mannose + G00004 <=> GDP + G00005 (R06238, EC 2.4.1.257). Catalysed by alpha-1,3/alpha-1,6-mannosyltransferase: 127097121.
(6) (GlcNAc)2 (Man)3 (PP-Dol)1 => (GlcNAc)2 (Man)4 (PP-Dol)1. G00005 + GDP-D-mannose <=> G10526 + GDP (R06127, EC 2.4.1.131). Catalysed by alpha-1,2-mannosyltransferase: 127076075.
(7) (GlcNAc)2 (Man)4 (PP-Dol)1 => (GlcNAc)2 (Man)5 (PP-Dol)1. G10526 + GDP-D-mannose <=> G00006 + GDP (R06128, EC 2.4.1.131). Catalysed by alpha-1,2-mannosyltransferase: 127076075.
(8) (GlcNAc)2 (Man)5 (PP-Dol)1 => (GlcNAc)2 (Man)6 (PP-Dol)1. Dolichyl phosphate D-mannose + G00006 <=> Dolichyl phosphate + G10595 (R06258, EC 2.4.1.258). Catalysed by alpha-1,3-mannosyltransferase: 127132684.
(9) (GlcNAc)2 (Man)6 (PP-Dol)1 => (GlcNAc)2 (Man)7 (PP-Dol)1. Dolichyl phosphate D-mannose + G10595 <=> Dolichyl phosphate + G10596 (R06259, EC 2.4.1.259). Catalysed by alpha-1,2-mannosyltransferase: 127086215.
(10) (GlcNAc)2 (Man)7 (PP-Dol)1 => (GlcNAc)2 (Man)8 (PP-Dol)1. Dolichyl phosphate D-mannose + G10596 <=> Dolichyl phosphate + G10597 (R06260, EC 2.4.1.260). Catalysed by alpha-1,6-mannosyltransferase: 127076693.
(11) (GlcNAc)2 (Man)8 (PP-Dol)1 => (GlcNAc)2 (Man)9 (PP-Dol)1. Dolichyl phosphate D-mannose + G10597 <=> Dolichyl phosphate + G00007 (R06261, EC 2.4.1.261). Catalysed by alpha-1,2-mannosyltransferase: 127086215.
(12) From the substrate of step 1: Dolichyl phosphate => Dolichyl beta-D-glucosyl phosphate. UDP-glucose + Dolichyl phosphate <=> UDP + Dolichyl beta-D-glucosyl phosphate (R01005, EC 2.4.1.117). Catalysed by dolichyl-phosphate beta-glucosyltransferase: 127128184.
(13) Dolichyl beta-D-glucosyl phosphate + (GlcNAc)2 (Man)9 (PP-Dol)1 => (Glc)1 (GlcNAc)2 (Man)9 (PP-Dol)1. Dolichyl D-glucosyl phosphate + G00007 <=> Dolichyl phosphate + G10598 (R06262, EC 2.4.1.267). Catalysed by alpha-1,3-glucosyltransferase: 127123229.
(14) (Glc)1 (GlcNAc)2 (Man)9 (PP-Dol)1 => (Glc)2 (GlcNAc)2 (Man)9 (PP-Dol)1. Dolichyl D-glucosyl phosphate + G10598 <=> Dolichyl phosphate + G10599 (R06263, EC 2.4.1.265). Catalysed by alpha-1,3-glucosyltransferase: 127102900.
(15) (Glc)2 (GlcNAc)2 (Man)9 (PP-Dol)1 => (Glc)3 (GlcNAc)2 (Man)9 (PP-Dol)1. Dolichyl D-glucosyl phosphate + G10599 <=> Dolichyl phosphate + G00008 (R06264, EC 2.4.1.256). Catalysed by alpha-1,2-glucosyltransferase: 127127640.

Reaction sequence 2
(1) (Glc)3 (GlcNAc)2 (Man)9 (Asn)1 => (Glc)2 (GlcNAc)2 (Man)9 (Asn)1. H2O + G00009 <=> beta-D-Glucose + G00171 (R05979, EC 3.2.1.106). Catalysed by mannosyl-oligosaccharide glucosidase: 127100824, 127100825.
(2) (Glc)2 (GlcNAc)2 (Man)9 (Asn)1 => (Glc)1 (GlcNAc)2 (Man)9 (Asn)1. H2O + G00171 <=> D-Glucose + G00010 (R05980, EC 3.2.1.207). Catalysed by mannosyl-oligosaccharide alpha-1,3-glucosidase: 127079105.
(3) (Glc)1 (GlcNAc)2 (Man)9 (Asn)1 => (GlcNAc)2 (Man)9 (Asn)1. H2O + G00010 <=> D-Glucose + G00011 (R05981, EC 3.2.1.207). Catalysed by mannosyl-oligosaccharide alpha-1,3-glucosidase: 127079105.
(4) (GlcNAc)2 (Man)9 (Asn)1 => (GlcNAc)2 (Man)8 (Asn)1. H2O + G00011 <=> D-Mannose + G10694 (R06722, EC 3.2.1.209). Catalysed by endoplasmic reticulum Man9GlcNAc2 1,2-alpha-mannosidase: 127079524.
(5) (GlcNAc)2 (Man)8 (Asn)1 => (GlcNAc)2 (Man)5 (Asn)1. G10694 + 3 H2O <=> G00012 + 3 D-Mannose (R12479, EC 3.2.1.113). Catalysed by mannosyl-oligosaccharide alpha-1,2-mannosidase: 127107200, 127138590.

Further reactions
* (GlcNAc)3 (Man)5 (Asn)1 => (GlcNAc)3 (Man)3 (Asn)1. G00013 + 2 H2O <=> G00014 + 2 alpha-D-Mannose (R05984, EC 3.2.1.114). Catalysed by alpha-mannosidase II: 127122848.
* (GlcNAc)3 (Man)3 (Asn)1 => (GlcNAc)4 (Man)3 (Asn)1. UDP-N-acetyl-D-glucosamine + G00014 <=> UDP + G00015 (R05985, EC 2.4.1.143). Catalysed by alpha-1,6-mannosyl-glycoprotein beta-1,2-N-acetylglucosaminyltransferase: 127098365.
* (GlcNAc)4 (Man)3 (Asn)1 => (GlcNAc)5 (Man)3 (Asn)1. UDP-N-acetyl-D-glucosamine + G00015 <=> UDP + G00019 (R05986, EC 2.4.1.144). Catalysed by beta-1,4-mannosyl-glycoprotein beta-1,4-N-acetylglucosaminyltransferase: 127073521, 127073522, 127079678, 127100931, 127128098.
* (Glc)3 (GlcNAc)2 (Man)9 (PP-Dol)1 + Protein asparagine => Dolichyl diphosphate + (Glc)3 (GlcNAc)2 (Man)9 (Asn)1. Protein asparagine + G00008 <=> Dolichyl diphosphate + G00009 (R05976, EC 2.4.99.18). Catalysed by dolichyl-diphosphooligosaccharide---protein glycosyltransferase: 127091006, 127132634; dolichyl-diphosphooligosaccharide---protein glycosyltransferase subunit 1 (ribophorin I): 127098646, 127079813; dolichyl-diphosphooligosaccharide---protein glycosyltransferase subunit 2 (ribophorin II): 127092104, 127126031; dolichyl-diphosphooligosaccharide---protein glycosyltransferase subunit DAD1/OST2: 127119785, 127085706; dolichyl-diphosphooligosaccharide---protein glycosyltransferase subunit DDOST/WBP1: 127108419; dolichyl-diphosphooligosaccharide---protein glycosyltransferase subunit MAGT1/TUSC3: 127097132; oligosaccharyltransferase complex subunit OSTC: 127136759; transmembrane protein 258: 127138627.
* Dolichol => Dolichyl phosphate. CTP + Dolichol <=> CDP + Dolichyl phosphate (R01018, EC 2.7.1.108). Catalysed by dolichol kinase: 127087086.
* GDP-mannose + Dolichyl phosphate => Dolichyl phosphate D-mannose. GDP-mannose + Dolichyl phosphate <=> GDP + Dolichyl phosphate D-mannose (R01009, EC 2.4.1.83). Catalysed by dolichol-phosphate mannosyltransferase: 127087180, 127105130; dolichol phosphate-mannose biosynthesis regulatory protein: 127075027; dolichol-phosphate mannosyltransferase subunit 3: 127127783.
* (GlcNAc)2 (Man)5 (Asn)1 => (GlcNAc)3 (Man)5 (Asn)1. UDP-N-acetyl-D-glucosamine + G00012 <=> UDP + G00013 (R05983, EC 2.4.1.101). Catalysed by alpha-1,3-mannosyl-glycoprotein beta-1,2-N-acetylglucosaminyltransferase: 127084453.
* Dolichyl diphosphate => Dolichyl phosphate. Dolichyl diphosphate + H2O <=> Dolichyl phosphate + Orthophosphate (R01004, EC 3.6.1.43). Catalysed by dolichyldiphosphatase: 127098653.
* Polyprenol => Dolichol. Dolichol + NADP+ <=> Polyprenol + NADPH + H+ (R12299, EC 1.3.1.94). Catalysed by 3-oxo-5-alpha-steroid 4-dehydrogenase 3 / polyprenol reductase: 127106578.
* ditrans,polycis-Polyprenal => Dolichal. Dolichal + NADP+ <=> ditrans,polycis-Polyprenal + NADPH + H+ (R13444, EC 1.3.1.94). Catalysed by 3-oxo-5-alpha-steroid 4-dehydrogenase 3 / polyprenol reductase: 127106578.

Interactions and regulation (reference wiring, genes placed by orthology)
* 127079524 [MAN1B] is linked to 127107200 [MAN1A_C]/127138590 [MAN1A_C] (relation type not given).
* 127107200 [MAN1A_C]/127138590 [MAN1A_C] is linked to 127084453 [MGAT1] (relation type not given).

Name of this pathway: N-Glycan biosynthesis - Lathyrus oleraceus (garden pea)
KEGG pathway psat00510
Class: Metabolism > Glycan biosynthesis and metabolism

N-glycans or asparagine-linked glycans are major constituents of glycoproteins in eukaryotes. N-glycans are covalently attached to asparagine with the consensus sequence of Asn-X-Ser/Thr by an N-glycosidic bond, GlcNAc b1- Asn. Biosynthesis of N-glycans begins on the cytoplasmic face of the ER membrane with the transferase reaction of UDP-GlcNAc and the lipid-like precursor P-Dol (dolichol phosphate) to generate GlcNAc a1- PP-Dol. After sequential addition of monosaccharides by ALG glycosyltransferases, the N-glycan precursor is attached by the OST (oligosaccharyltransferase) complex to the polypeptide chain that is being synthesized and translocated through the ER membrane. The protein-bound N-glycan precursor is subsequently trimmed, extended, and modified in the ER and Golgi by a complex series of reactions catalyzed by membrane-bound glycosidases and glycosyltransferases. N-glycans thus synthesized are classified into three types: high-mannose type, complex type, and hybrid type. Defects in N-glycan biosynthesis lead to a variety of human diseases known as congenital disorders of glycosylation.

Modules complete in this genome
* N-glycan precursor biosynthesis (M00055)
* N-glycosylation by oligosaccharyltransferase (M00072)
* N-glycan precursor trimming (M00073)
